Gudongella_oleilytica_strain_W6 (FreilichLab/Supplementary_methanogenesis): One carbon pool by folate
Organism: Gudongella oleilytica
11 reactions and 9 genes.
The model file names no subsystems; reactions are grouped by the subsystem or pathway that their identifiers have in BiGG, VMH, KEGG or MetaCyc, so a group may be only a fragment of its pathway.

1. 5-methyltetrahydrofolate:NAD+ oxidoreductase (rxn04954_c0), EC 1.5.1.20
   NADH + 5-10-Methylenetetrahydrofolate + H+ => NAD + 5-Methyltetrahydrofolate  (cytosol_0)

2. 5,10-methylenetetrahydrofolate:NADP+ oxidoreductase (rxn00907_c0), EC 1.5.1.5
   5-10-Methylenetetrahydrofolate + NADP <=> NADPH + 5-10-Methenyltetrahydrofolate  (cytosol_0)
   Genes: fig_6666666_941699_peg_1296

3. 5-Formiminotetrahydrofolate ammonia-lyase (cyclizing) (rxn01654_c0), EC 4.3.1.4
   5-10-Methenyltetrahydrofolate + NH3 => 5-Formiminotetrahydrofolate + 2 H+  (cytosol_0)
   Genes: fig_6666666_941699_peg_678 or fig_6666666_941699_peg_2303

4. S Aminomethyldihydrolipoylprotein 6S tetrahydrofolate aminomethyltransferase ammonia forming (rxn01652_c0), EC 2.1.2.10
   H2O + 5-10-Methenyltetrahydrofolate <=> 5-Formyltetrahydrofolate + H+  (cytosol_0)
   Genes: fig_6666666_941699_peg_524

5. 5-Formyltetrahydrofolate cyclo-ligase (ADP-forming) (rxn01653_c0), EC 6.3.3.2
   ATP + 5-Formyltetrahydrofolate => 5-10-Methenyltetrahydrofolate + ADP + Phosphate  (cytosol_0)
   Genes: fig_6666666_941699_peg_798

6. 5,10-Methenyltetrahydrofolate 5-hydrolase(decyclizing) (rxn01211_c0), EC 3.5.4.9
   H2O + 5-10-Methenyltetrahydrofolate <=> 10-Formyltetrahydrofolate + H+  (cytosol_0)
   Genes: fig_6666666_941699_peg_527 or fig_6666666_941699_peg_2005 or fig_6666666_941699_peg_1296

7. Formate:tetrahydrofolate ligase (ADP-forming) (rxn00690_c0), EC 6.3.4.3
   ATP + Tetrahydrofolate + Formate <=> ADP + 10-Formyltetrahydrofolate + Phosphate  (cytosol_0)
   Genes: fig_6666666_941699_peg_527

8. rxn03005 (rxn03005_c0), EC 2.1.2.2
   Tetrahydrofolate + N-Formyl-GAR + 2 H+ <=> H2O + 5-10-Methenyltetrahydrofolate + GAR  (cytosol_0)
   Genes: fig_6666666_941699_peg_524

9. 5-Formyltetrahydrofolate:L-glutamate N-formiminotransferase (rxn02283_c0), EC 2.1.2.5
   L-Glutamate + 5-Formyltetrahydrofolate <=> Tetrahydrofolate + N-Formyl-L-glutamate + H+  (cytosol_0)
   Genes: fig_6666666_941699_peg_1094

10. 5,6,7,8-Tetrahydrofolate:NADP+ oxidoreductase (rxn00686_c0), EC 1.5.1.3
   Tetrahydrofolate + NADP <=> NADPH + Dihydrofolate + H+  (cytosol_0)
   Genes: fig_6666666_941699_peg_240

11. Dihydrofolate:NADP+ oxidoreductase (rxn01602_c0), EC 1.5.1.3
   Dihydrofolate + NADP <=> NADPH + Folate + H+  (cytosol_0)
   Genes: fig_6666666_941699_peg_240

Genes: fig_6666666_941699_peg_678, fig_6666666_941699_peg_2303, fig_6666666_941699_peg_524, fig_6666666_941699_peg_240, fig_6666666_941699_peg_527, fig_6666666_941699_peg_2005, fig_6666666_941699_peg_1296, fig_6666666_941699_peg_798, fig_6666666_941699_peg_1094